Pathway: Nitrotoluene degradation - Thermococcus sibiricus
KEGG pathway tsi00633
Organism: Thermococcus sibiricus (Prokaryotes > Archaea > Methanobacteriota > Thermococcus)
The steps and any description are KEGG's general ones. This genome's genes are matched to them by orthology.
Class: Metabolism > Xenobiotics biodegradation and metabolism

Reactions
  2,4-Diamino-6-nitrotoluene <=> 2,4-Diamino-6-hydroxylaminotoluene (R08034, EC 1.2.7.1). Catalysed by pyruvate ferredoxin oxidoreductase alpha subunit: TSIB_1379; pyruvate ferredoxin oxidoreductase beta subunit: TSIB_1378; pyruvate ferredoxin oxidoreductase delta subunit: TSIB_1380; 2-oxoisovalerate/pyruvate ferredoxin oxidoreductase gamma subunit: TSIB_1384; anaerobic carbon-monoxide dehydrogenase iron sulfur subunit: TSIB_1132, TSIB_1627.
